Organism: Zea mays
Source: CornCyc table of 20230103 (computationally predicted pathway/genome database)

Steps:
1. dTDP-β-L-rhamnose + isoorientin => rhamnosylisoorientin + dTDP + H+ (EC 2.4.1.-)
   enzyme: 1,2-rhamnosyltransferase, encoded by sm2
2. rhamnosylisoorientin => maysin + H2O (EC 4.2.1.-)
   enzyme: epimerase/dehydratase, encoded by SM1

Genes (2): sm2, sm1

Pathway name: maysin biosynthesis

Identifier: PWY-5793
Pathway class: Flavone Biosynthesis
Linked pathways: luteolin -> luteolin biosynthesis
Expected taxonomic range: Zea mays
Expected taxonomic range: Zea mays
References: PMID 15220389

Summary (from the reference record of this pathway):
Maysin is a C-glucosyl flavone provides natural resistance against corn earworm in maize silk. Quantitative Trait Locus (QTL) and chemical analysis of salmen silk phenotype (sm) mutants revealed sm1 and sm2 encodes or controls a glucose modifying and rhamnosyltransferase enzymes respectively. Chemical analysis of various mutants indicate that the order of the late steps in maysin synthesis is isoorientin, rhamnosylisoorientin, maysin [PMID 15220389].
